Organism: Ramlibacter pinisoli. Proteins placed by automatic annotation (unreviewed entries).

Sub-pathway: chorismate from D-erythrose 4-phosphate and phosphoenolpyruvate
Step 1 of 7: 3-deoxy-7-phosphoheptulonate synthase (EC 2.5.1.54). Genes: GON04_23240 (A0A6N8IZC1)
  D-erythrose 4-phosphate + phosphoenolpyruvate + H2O = 7-phospho-2-dehydro-3-deoxy-D-arabino-heptonate + phosphate [RHEA:14717]
Step 2 of 7: 3-dehydroquinate synthase (EC 4.2.3.4). Genes: aroB (GON04_23895, A0A6N8IZQ3)
  7-phospho-2-dehydro-3-deoxy-D-arabino-heptonate = 3-dehydroquinate + phosphate [RHEA:21968]
Step 3 of 7: 3-dehydroquinate dehydratase (EC 4.2.1.10). Genes: aroD (GON04_09580, A0A6N8IS90), aroQ (GON04_07450, A0A6N8ITC7)
  3-dehydroquinate = 3-dehydroshikimate + H2O [RHEA:21096]
Step 4 of 7: shikimate dehydrogenase (NADP(+)) (EC 1.1.1.25). Genes: GON04_16455 (A0A6N8IYI2), aroE (GON04_23295, A0A6N8J281)
  shikimate + NADP(+) = 3-dehydroshikimate + NADPH + H(+) [RHEA:17737]
Step 5 of 7: shikimate kinase (EC 2.7.1.71). Genes: aroK (GON04_16715, A0A6N8IYM9), aroK (GON04_23900, A0A6N8J2J5)
  shikimate + ATP = 3-phosphoshikimate + ADP + H(+) [RHEA:13121]
Step 6 of 7: 3-phosphoshikimate 1-carboxyvinyltransferase (EC 2.5.1.19). Genes: aroA (GON04_05750, A0A6N8IS78)
  3-phosphoshikimate + phosphoenolpyruvate = 5-O-(1-carboxyvinyl)-3-phosphoshikimate + phosphate [RHEA:21256]
Step 7 of 7: chorismate synthase (EC 4.2.3.5). Genes: aroC (GON04_05480, A0A6N8ISP9)
  5-O-(1-carboxyvinyl)-3-phosphoshikimate = chorismate + phosphate [RHEA:21020]

Pathway: chorismate biosynthesis (metabolic intermediate biosynthesis) in Ramlibacter pinisoli.
